Anaplerotic Reactions in Malonomonas rubra DSM 5091
Subsystem of EMBL GEMs Malonomonas rubra DSM 5091, a genome-scale metabolic model of Malonomonas rubra DSM 5091. It holds 6 reactions and 9 genes.
The model file names no subsystems; reactions are grouped by the subsystem or pathway that their identifiers have in BiGG, VMH, KEGG or MetaCyc, so a group may be only a fragment of its pathway.

reaction | equation | compartment | EC | gene rule | PMID
ME1: Malic enzyme (NAD) | L-Malate + NAD+ => CO2 + NADH + Pyruvate | cytosol | 1.1.1.39 | WP_072906821.1 | -
ME2: Malic enzyme (NADP) | L-Malate + NADP+ => CO2 + NADPH + Pyruvate | cytosol | 1.1.1.40 | WP_072904744.1 or WP_072906821.1 | -
PPA: Inorganic diphosphatase | H2O + Diphosphate => H+ + 2 Phosphate | cytosol | 3.6.1.1 | WP_072904782.1 or WP_072905474.1 or WP_072905529.1 or WP_072905671.1 or WP_072907542.1 | -
PPA2: Inorganic triphosphatase | H2O + Inorganic triphosphate => H+ + Phosphate + Diphosphate | cytosol | 3.6.1.25 | WP_072904782.1 or WP_072905474.1 or WP_072907542.1 | -
PPC: Phosphoenolpyruvate carboxylase | CO2 + H2O + Phosphoenolpyruvate => H+ + Oxaloacetate + Phosphate | cytosol | 4.1.1.31 | WP_072908003.1 | -
PPCK: Phosphoenolpyruvate carboxykinase | ATP + Oxaloacetate => ADP + CO2 + Phosphoenolpyruvate | cytosol | 4.1.1.49 | WP_072909180.1 | -

Genes: WP_072906821.1, WP_072904744.1, WP_072904782.1, WP_072905474.1, WP_072905529.1, WP_072905671.1, WP_072907542.1, WP_072908003.1, WP_072909180.1